Organism: Physcomitrium patens
Source: MapMan bin assignment (PLAZA 5.0)

Genes assigned to this bin (4):
- LOC112289441 (soluble inorganic pyrophosphatase 1)
- LOC112280235 (soluble inorganic pyrophosphatase 1)
- LOC112280137 (soluble inorganic pyrophosphatase 4)
- LOC112290549 (soluble inorganic pyrophosphatase 4)

MapMan bin: Multi-process regulation > pyrophosphate homeostasis > cytosolic pyrophosphatase
Identifier: 27.6.1
Parent bin: Multi-process regulation > pyrophosphate homeostasis
